L-lysine degradation via saccharopine pathway in Aspergillus fijiensis CBS 313.89

Class: Amino-acid degradation. Proteins placed by automatic annotation (unreviewed entries).

Other members. Genes: BO72DRAFT_450745 (A0A8G1RMZ6)
